Organism: Brassica oleracea

Inferred computationally, by protein orthology, from the curated rice pathway; names of forms and residue numbers follow that pathway's proteins.

Steps in order:

(1) Mannokinase
Inputs: Man + ATP
Outputs: Man6P + ADP
Location: cytosol
Catalysed by: Homologues of hexokinase 3 (LOC_OS01G71320), mannokinase activity (EC 2.7.1.7)
Where:
  Man = D-mannopyranose
  Man6P = D-mannopyranose 6-phosphate(2-)
  Homologues of hexokinase 3 (LOC_OS01G71320) = any of LOC106296234, LOC106343519, LOC106331756
Followed by: step 2
Leads on, in another pathway, to: Conversion of M6P to M1P; Conversion of F6P to M6P

(2) mannose-6-phosphate->fructose-6-phosphate
Inputs: Man6P
Outputs: Fru(6)P
Location: cytosol
Where:
  Fru(6)P = beta-D-fructofuranose 6-phosphate(2-)
Follows, from another pathway: Conversion of G6P to F6P

Members (3): LOC106296234, LOC106331756, LOC106343519

Name of the pathway: Mannose degradation
Plant Reactome R-BOL-1119595; GO: mannose catabolic process (GO:0019309)

Part of: Carbohydrate metabolism